Regulon: SapurV1A.0339s0020 targets
Species: Salix purpurea
Database: PlantRegMap
Method: promoter scan with the factor's binding motif, no further support

Genes with the motif in their promoter (132):
SapurV1A.0205s0240, SapurV1A.2473s0010, SapurV1A.0188s0470, SapurV1A.1356s0150, SapurV1A.2542s0010, SapurV1A.0056s0050, SapurV1A.1174s0020, SapurV1A.0233s0260, SapurV1A.0680s0130, SapurV1A.0012s0590, SapurV1A.1349s0070, SapurV1A.0190s0010, SapurV1A.0750s0040, SapurV1A.0834s0130, SapurV1A.0135s0240, SapurV1A.0055s0140, SapurV1A.1655s0020, SapurV1A.1549s0020, SapurV1A.0676s0120, SapurV1A.4096s0020, SapurV1A.0093s0370, SapurV1A.0866s0110, SapurV1A.0107s0430, SapurV1A.0035s0320, SapurV1A.0248s0110,
SapurV1A.1085s0060, SapurV1A.0030s0020, SapurV1A.4372s0010, SapurV1A.0421s0100, SapurV1A.0900s0060, SapurV1A.2971s0010, SapurV1A.0362s0170, SapurV1A.0671s0040, SapurV1A.1409s0150, SapurV1A.0043s0090, SapurV1A.0634s0020, SapurV1A.0235s0100, SapurV1A.0782s0070, SapurV1A.0317s0070, SapurV1A.0590s0030, SapurV1A.1797s0040, SapurV1A.0239s0030, SapurV1A.0422s0070, SapurV1A.0165s0180, SapurV1A.0558s0150, SapurV1A.0248s0390, SapurV1A.0019s1020, SapurV1A.0066s0120, SapurV1A.1203s0040, SapurV1A.0177s0260,
SapurV1A.0346s0040, SapurV1A.1176s0130, SapurV1A.0999s0100, SapurV1A.0940s0010, SapurV1A.0011s0110, SapurV1A.3312s0020, SapurV1A.1475s0100, SapurV1A.0399s0050, SapurV1A.0030s0100, SapurV1A.0033s0520, SapurV1A.0581s0110, SapurV1A.0279s0280, SapurV1A.0043s0740, SapurV1A.0152s0230, SapurV1A.2107s0030, SapurV1A.2447s0030, SapurV1A.0633s0060, SapurV1A.3315s0010, SapurV1A.0246s0080, SapurV1A.0422s0080, SapurV1A.0125s0340, SapurV1A.0058s0030, SapurV1A.0107s0420, SapurV1A.0218s0410, SapurV1A.0354s0040,
SapurV1A.0390s0070, SapurV1A.0312s0090, SapurV1A.0123s0490, SapurV1A.0429s0050, SapurV1A.0030s0080, SapurV1A.0114s0370, SapurV1A.0173s0060, SapurV1A.0668s0180, SapurV1A.0693s0100, SapurV1A.1598s0020, SapurV1A.0266s0180, SapurV1A.0948s0160, SapurV1A.0542s0190, SapurV1A.0595s0080, SapurV1A.0006s0890, SapurV1A.0099s0010, SapurV1A.0599s0030, SapurV1A.0120s0430, SapurV1A.1156s0080, SapurV1A.0180s0140, SapurV1A.0418s0220, SapurV1A.0030s0180, SapurV1A.0146s0130, SapurV1A.0569s0150, SapurV1A.0875s0040,
SapurV1A.0317s0330, SapurV1A.0276s0070, SapurV1A.0030s0090, SapurV1A.0670s0060, SapurV1A.0040s0340, SapurV1A.1127s0030, SapurV1A.0381s0100, SapurV1A.0032s0090, SapurV1A.0775s0070, SapurV1A.2042s0020, SapurV1A.0342s0080, SapurV1A.1049s0030, SapurV1A.0114s0310, SapurV1A.5631s0010, SapurV1A.0406s0220, SapurV1A.0183s0240, SapurV1A.0518s0180, SapurV1A.0650s0010, SapurV1A.0599s0020, SapurV1A.0744s0060, SapurV1A.0025s0520, SapurV1A.0089s0170, SapurV1A.0005s0410, SapurV1A.0248s0100, SapurV1A.0017s0520,
SapurV1A.1368s0050, SapurV1A.0313s0180, SapurV1A.0192s0060, SapurV1A.0342s0020, SapurV1A.2970s0020, SapurV1A.0017s0510, SapurV1A.0555s0190
